L-valine biosynthesis in Halococcus thailandensis JCM 13552

Class: Amino-acid biosynthesis. Proteins placed by automatic annotation (unreviewed entries).

Sub-pathway: L-valine from pyruvate
Step 1 of 4: acetolactate synthase (EC 2.2.1.6). Genes: C451_17975 (M0MXE6)
  2 pyruvate + H(+) = (2S)-2-acetolactate + CO2 [RHEA:25249]
Step 2 of 4: ketol-acid reductoisomerase (NADP(+)) (EC 1.1.1.86); ketol-acid reductoisomerase [NAD(P)(+)] (EC 1.1.1.383); ketol-acid reductoisomerase (NAD(+)) (EC 1.1.1.382). Genes: ilvC (C451_17965, M0N150)
  (2R)-2,3-dihydroxy-3-methylbutanoate + NADP(+) = (2S)-2-acetolactate + NADPH + H(+) [RHEA:22068]
  (2R,3R)-2,3-dihydroxy-3-methylpentanoate + NADP(+) = (S)-2-ethyl-2-hydroxy-3-oxobutanoate + NADPH + H(+) [RHEA:13493]
  (2R)-2,3-dihydroxy-3-methylbutanoate + NAD(+) = (2S)-2-acetolactate + NADH + H(+) [RHEA:30627]
Step 3 of 4: dihydroxy-acid dehydratase (EC 4.2.1.9). Genes: ilvD (C451_13301, M0N3N9)
  (2R)-2,3-dihydroxy-3-methylbutanoate = 3-methyl-2-oxobutanoate + H2O [RHEA:24809]
  (2R,3R)-2,3-dihydroxy-3-methylpentanoate = (S)-3-methyl-2-oxopentanoate + H2O [RHEA:27694]
Step 4 of 4: branched-chain-amino-acid transaminase (EC 2.6.1.42). Genes: ilvE (C451_11828, M0N6T7)
  L-isoleucine + 2-oxoglutarate = (S)-3-methyl-2-oxopentanoate + L-glutamate [RHEA:24801]
  L-leucine + 2-oxoglutarate = 4-methyl-2-oxopentanoate + L-glutamate [RHEA:18321]
  L-valine + 2-oxoglutarate = 3-methyl-2-oxobutanoate + L-glutamate [RHEA:24813]

Not placed at a step:
Other members. Genes: C451_17970 (M0MXT3)
